Protoporphyrin-IX biosynthesis in Kaistella treverensis

Class: Porphyrin-containing compound metabolism. Proteins placed by automatic annotation (unreviewed entries).

Sub-pathway: 5-aminolevulinate from L-glutamyl-tRNA(Glu)
Step 1 of 2: glutamyl-tRNA reductase (EC 1.2.1.70). Genes: hemA (SAMN05421638_1353, A0A1I3LV59)
  (S)-4-amino-5-oxopentanoate + tRNA(Glu) + NADP(+) = L-glutamyl-tRNA(Glu) + NADPH + H(+) [RHEA:12344]
Step 2 of 2: glutamate-1-semialdehyde 2,1-aminomutase (EC 5.4.3.8). Genes: hemL (SAMN05421638_1982, A0A1I3N4G0)
  (S)-4-amino-5-oxopentanoate = 5-aminolevulinate [RHEA:14265]

Sub-pathway: coproporphyrinogen-III from 5-aminolevulinate
Step 1 of 4: porphobilinogen synthase (EC 4.2.1.24). Genes: SAMN05421638_1077 (A0A1I3KYT1)
  2 5-aminolevulinate = porphobilinogen + 2 H2O + H(+) [RHEA:24064]
Step 4 of 4: uroporphyrinogen decarboxylase (EC 4.1.1.37). Genes: hemE (SAMN05421638_1350, A0A1I3LVN1)
  uroporphyrinogen III + 4 H(+) = coproporphyrinogen III + 4 CO2 [RHEA:19865]

Sub-pathway: protoporphyrinogen-IX from coproporphyrinogen-III (AdoMet route)
Step 1 of 1: coproporphyrinogen dehydrogenase (EC 1.3.98.3). Genes: SAMN05421638_0852 (A0A1I3KJY9)
  coproporphyrinogen III + 2 S-adenosyl-L-methionine = protoporphyrinogen IX + 2 5'-deoxyadenosine + 2 L-methionine + 2 CO2 [RHEA:15425]

Sub-pathway: protoporphyrin-IX from protoporphyrinogen-IX
Step 1 of 1. Genes: SAMN05421638_0775 (A0A1I3KF59)
  protoporphyrinogen IX + 3 A = protoporphyrin IX + 3 AH2 [RHEA:62000]
